1,6-anhydro-N-acetylmuramate degradation in Sphingobium psychrophilum

Class: Amino-sugar metabolism. Proteins placed by automatic annotation (unreviewed entries).

Member: anhydro-N-acetylmuramic acid kinase (EC 2.7.1.170). Genes: anmK (HHL08_11890, A0A7X9ZSR3)
  1,6-anhydro-N-acetyl-beta-muramate + ATP + H2O = N-acetyl-D-muramate 6-phosphate + ADP + H(+) [RHEA:24952]
